A KEGG organism pathway
Organism: Nomascus leucogenys (northern white-cheeked gibbon) (Eukaryotes > Animals > Mammals > Primates)
Genes are placed on KEGG's reference pathway by orthology. The organism may not use every step.

[Interactions and regulation (reference wiring, genes placed by orthology)]
  Cholic acid/Chenodeoxycholate/Taurocholate binds NR1H4.
  NR1H4 binds RXRA.
  NR1H4 induces expression of NR0B2, ABCB11 and ABCC2.
  NR0B2 represses expression of CYP7A1, SLCO1A2/SLCO1B3/SLCO1B1 and SLC10A1.
  NR1H4 induces expression of ABCB4 and the complex of SLC51A + SLC51B.
  SCT activates SCTR.
  SCTR activates GNAS/115830355 [GNAS].
  GNAS/115830355 [GNAS] activates ADCY1 group (ADCY1, ADCY2, ADCY3, ADCY4, ADCY5, ADCY6, ADCY7, ADCY8, ADCY9).
  ADCY1 group activates 3',5'-Cyclic AMP.
  3',5'-Cyclic AMP activates PRKACA/PRKACB/PRKACG.
  PRKACA/PRKACB/PRKACG activates CFTR.

[Genes]
  HMGCR (100597442): 3-hydroxy-3-methylglutaryl-Coenzyme A reductase isoform X1 [K00021; EC 1.1.1.34]
  CYP7A1 (100606037): cytochrome P450 7A1 [K00489; EC 1.14.14.23]
  BAAT (100598200): bile acid-CoA:amino acid N-acyltransferase [K00659; EC 2.3.1.65, 3.1.2.27, 3.1.2.2]
  100591991: UDP-glucuronosyltransferase 2B15 isoform X1 [K00699; EC 2.4.1.17]
  100592283: UDP-glucuronosyltransferase 1-1 isoform X4 [K00699; EC 2.4.1.17]
  100595401: LOW QUALITY PROTEIN: UDP-glucuronosyltransferase 2B17 [K00699; EC 2.4.1.17]
  100595736: UDP-glucuronosyltransferase 2B10 isoform X2 [K00699; EC 2.4.1.17]
  100596311: UDP-glucuronosyltransferase 2A3 [K00699; EC 2.4.1.17]
  100596642: UDP-glucuronosyltransferase 2B7 isoform X1 [K00699; EC 2.4.1.17]
  100597206: UDP-glucuronosyltransferase 2B11 isoform X1 [K00699; EC 2.4.1.17]
  100598804: UDP-glucuronosyltransferase 2B4 isoform X1 [K00699; EC 2.4.1.17]
  100599361: UDP-glucuronosyltransferase 2B19 isoform X1 [K00699; EC 2.4.1.17]
  100599929: UDP-glucuronosyltransferase 2A1 isoform X1 [K00699; EC 2.4.1.17]
  100600348: LOW QUALITY PROTEIN: UDP-glucuronosyltransferase 1-7 [K00699; EC 2.4.1.17]
  105738256: UDP-glucuronosyltransferase 2B4-like [K00699; EC 2.4.1.17]
  EPHX1 (100592261): epoxide hydrolase 1 [K01253; EC 3.3.2.9]
  105737519: uncharacterized protein LOC105737519 isoform X1 [K01538]
  ATP1A2 (100585801): sodium/potassium-transporting ATPase subunit alpha-2 [K01539; EC 7.2.2.13]
  ATP1A4 (100586342): sodium/potassium-transporting ATPase subunit alpha-4 [K01539; EC 7.2.2.13]
  ATP1A1 (100596870): sodium/potassium-transporting ATPase subunit alpha-1 [K01539; EC 7.2.2.13]
  ATP1A3 (100604238): sodium/potassium-transporting ATPase subunit alpha-3 isoform X1 [K01539; EC 7.2.2.13]
  ATP1B1 (100579331): sodium/potassium-transporting ATPase subunit beta-1 [K01540]
  ATP1B2 (100582993): sodium/potassium-transporting ATPase subunit beta-2 [K01540]
  ATP1B4 (100591621): protein ATP1B4 isoform X1 [K01540]
  ATP1B3 (100600591): sodium/potassium-transporting ATPase subunit beta-3 isoform X1 [K01540]
  SLCO1A2 (100585375): solute carrier organic anion transporter family member 1A2 [K03460]
  PRKACA (100579779): cAMP-dependent protein kinase catalytic subunit alpha [K04345; EC 2.7.11.11]
  PRKACB (100583577): cAMP-dependent protein kinase catalytic subunit beta isoform X8 [K04345; EC 2.7.11.11]
  PRKACG (100607741): LOW QUALITY PROTEIN: cAMP-dependent protein kinase catalytic subunit gamma [K04345; EC 2.7.11.11]
  SCTR (100602063): secretin receptor [K04588]
  GNAS (101176289): guanine nucleotide-binding protein G(s) subunit alpha isoform X7 [K04632]
  115830355: neuroendocrine secretory protein 55 [K04632]
  KCNN2 (100589687): potassium intermediate/small conductance calcium-activated channel subfamily N member 2 [K04943]
  CFTR (100601480): cystic fibrosis transmembrane conductance regulator [K05031; EC 5.6.1.6]
  SLCO1B3 (100584491): solute carrier organic anion transporter family member 1B3 isoform X2 [K05043]
  SLCO1B1 (100585039): solute carrier organic anion transporter family member 1B1 [K05043]
  SCT (115832061): secretin [K05263]
  ABCB1 (100605124): ATP-dependent translocase ABCB1 isoform X1 [K05658; EC 7.6.2.2]
  ABCB4 (100602308): phosphatidylcholine translocator ABCB4 isoform X1 [K05659; EC 7.6.2.2]
  ABCB11 (100590891): bile salt export pump [K05664]
  ABCC2 (100600419): canalicular multispecific organic anion transporter 1 [K05666]
  ABCC3 (100588755): canalicular multispecific organic anion transporter 2 [K05667]
  ABCC4 (100592497): multidrug resistance-associated protein 4 isoform X1 [K05673]
  ABCG2 (100583392): ATP-binding cassette sub-family G member 2 [K05681]
  ABCG5 (100601255): ATP-binding cassette sub-family G member 5 [K05683]
  ABCG8 (100601594): ATP-binding cassette sub-family G member 8 [K05684]
  SLC9A1 (100581293): sodium/hydrogen exchanger 1 [K05742]
  SLC2A1 (100594511): solute carrier family 2, facilitated glucose transporter member 1 [K07299]
  ADCY1 (100595636): adenylate cyclase type 1 [K08041; EC 4.6.1.1]
  ADCY2 (100600367): adenylate cyclase type 2 [K08042; EC 4.6.1.1]
  ADCY3 (100586735): adenylate cyclase type 3 isoform X2 [K08043; EC 4.6.1.1]
  ADCY4 (100603282): adenylate cyclase type 4 isoform X1 [K08044; EC 4.6.1.1]
  ADCY5 (100580455): adenylate cyclase type 5 isoform X1 [K08045; EC 4.6.1.1]
  ADCY6 (100589304): adenylate cyclase type 6 [K08046; EC 4.6.1.1]
  ADCY7 (100587036): adenylate cyclase type 7 [K08047; EC 4.6.1.1]
  ADCY8 (100592592): adenylate cyclase type 8 isoform X1 [K08048; EC 4.6.1.1]
  ADCY9 (100599484): adenylate cyclase type 9 isoform X1 [K08049; EC 4.6.1.1]
  SLC22A1 (100587868): solute carrier family 22 member 1 [K08198]
  SLC22A7 (100597329): LOW QUALITY PROTEIN: solute carrier family 22 member 7 [K08204]
  SLC22A8 (100588437): solute carrier family 22 member 8 isoform X2 [K08205]
  RXRA (100585339): retinoic acid receptor RXR-alpha isoform X1 [K08524]
  NR1H4 (100587301): bile acid receptor isoform X2 [K08537]
  NR0B2 (100579739): nuclear receptor subfamily 0 group B member 2 [K08563]
  SLC27A5 (100598523): bile acyl-CoA synthetase isoform X1 [K08748; EC 6.2.1.7]
  AQP1 (100604010): aquaporin-1 [K09864]
  AQP4 (100595377): aquaporin-4 [K09866]
  AQP8 (100605413): aquaporin-8 [K09869]
  AQP9 (100605664): aquaporin-9 isoform X1 [K09877]
  SULT2A1 (100603984): bile salt sulfotransferase [K11822; EC 2.8.2.14]
  SLC9A3 (100594232): sodium/hydrogen exchanger 3 isoform X1 [K12040]
  LDLR (100591481): low-density lipoprotein receptor [K12473]
  SLC4A4 (100580725): electrogenic sodium bicarbonate cotransporter 1 isoform X1 [K13575]
  SLC4A2 (100599599): anion exchange protein 2 [K13855]
  SLC4A5 (100584396): electrogenic sodium bicarbonate cotransporter 4 isoform X3 [K13857]
  100602794: scavenger receptor class B member 1 isoform X5 [K13885]
  SLC5A1 (100593847): sodium\/glucose cotransporter 1 isoform X1 [K14158]
  SLC10A1 (100588606): sodium/bile acid cotransporter [K14341]
  SLC10A2 (100597453): ileal sodium/bile acid cotransporter [K14342]
  NCEH1 (100580453): neutral cholesterol ester hydrolase 1 [K14349; EC 3.1.1.-]
  SLC51A (100597516): organic solute transporter subunit alpha [K14360]
  SLC51B (100603317): organic solute transporter subunit beta [K14361]
  100593175: cytochrome P450 3A4 isoform X3 [K17689; EC 1.14.13.32, 1.14.14.55, 1.14.14.56, 1.14.14.57, 1.14.14.73, 1.14.14.-]
  CA2 (100597559): carbonic anhydrase 2 [K18245; EC 4.2.1.1]

This pathway is Bile secretion - Nomascus leucogenys (northern white-cheeked gibbon).
KEGG pathway nle04976
Class: Organismal Systems > Digestive system
